superpathway of choline biosynthesis

Organism: Solanum pennellii
Source: SpennelliiCyc enzyme list, placed on PMN pathways by enzyme name (computationally predicted pathway/genome database)

Identifier: PWY-4762
Pathway class: Fatty Acid and Lipid Biosynthesis
Sub-pathways: choline biosynthesis III; choline biosynthesis I
Evidence in the reference record: curator inference

Summary (from the reference record of this pathway):
Summary from MetaCyc: Choline is a fundamental metabolite in plants because of its contribution to the synthesis of the membrane phospholipid phosphatidylcholine, which accounts for 40 to 60% of lipids in non-plastid plant membranes [PMID 12215503]. Choline is also a precursor for the formation of glycine betaine (glycine betaine biosynthesis III (plants)) in certain plants such as spinach, where this osmoprotectant is accumulated and confers also tolerance to salinity, drought, and other environmental stresses. In addition choline has been recognized as an essential nutrient for humans [PMID 11481443]. The choline biosynthetic pathway enables plants to decouple choline synthesis from lipid metabolism (Kennedy pathway - triacylglycerol biosynthesis) and provides them with the metabolic flexibility to adapt to environmental conditions where large and variable amounts of choline are beneficial for survival [PMID 11461929]. The first step in choline biosynthesis is the direct decarboxylation of serine to ethanolamine [PMID 11461929], which is catalyzed by a serine decarboxylase unique to plants [PMID 14634155]. Ethanolamine is widely recognized as the entrance compound to choline biosynthesis. The synthesis of choline from ethanolamine may take place at three parallel pathways, where three consecutive N-methylation steps are carried out either on free-bases, phospho-bases [PMID 10799484], phosphatidyl-bases [PMID 11481443] or a mixture of the latter. The biosynthesis of choline appears to be regulated by a feedback response of phosphocholine inhibiting its own synthesis by decreasing N-methyltransferase (PEAMT) activities involved in the pathway [PMID 10799484]. The activity of PEAMT was considerably increased when plants were exposed to salt stress [PMID 10799484] [PMID 12232019], which is consistent with the high demand for choline as osmoprotectant precursor in such plants. The release of choline from the different pathway levels is species-specific. Phosphocholine can either be directly dephosphorylated to release choline as observed in spinach [PMID 12232019] or incorporated into phosphatidylcholine with the subsequent release of choline, as in tobacco [PMID 10806254].

Reaction steps:
[choline biosynthesis I]
1. H+ + L-serine => ethanolamine + CO2 (EC 4.1.1; RXN-5641)
   no enzyme is linked to this step in the database
2. ethanolamine + ATP => H+ + O-phosphoethanolamine + ADP (EC 2.7.1.82; ETHANOLAMINE-KINASE-RXN)
   enzyme: ethanolamine kinase, encoded by Sopen02g018870, Sopen08g020780, Sopen04g028000
3. S-adenosyl-L-methionine + O-phosphoethanolamine => H+ + S-adenosyl-L-homocysteine + N-methylethanolamine phosphate (EC 2.1.1.103; 2.1.1.103-RXN)
   enzyme: phosphoethanolamine N-methyltransferase, encoded by Sopen12g020550, Sopen02g017010, Sopen03g037690, Sopen10g030090, Sopen06g026240
4. S-adenosyl-L-methionine + N-methylethanolamine phosphate => H+ + N-dimethylethanolamine phosphate + S-adenosyl-L-homocysteine (EC 2.1.1.103; RXN-5642)
   no enzyme is linked to this step in the database
5. S-adenosyl-L-methionine + N-dimethylethanolamine phosphate => H+ + phosphocholine + S-adenosyl-L-homocysteine (EC 2.1.1.103; RXN-5643)
   no enzyme is linked to this step in the database
6. phosphocholine + H2O => choline + phosphate (EC 3.1.3.75; RXN-5647; location: periplasm (sensu Gram-negative Bacteria))
   enzyme: phosphocholine phosphatase, encoded by Sopen03g040240, Sopen06g022020, Sopen06g022030, Sopen06g022040
[choline biosynthesis III]
7. H+ + phosphocholine + CTP => CDP-choline + diphosphate (EC 2.7.7.15; 2.7.7.15-RXN)
   enzyme: CTP:phosphocholine cytidylyltransferase, encoded by Sopen02g017570
8. a 1,2-diacyl-sn-glycerol + CDP-choline => a phosphatidylcholine + CMP + H+ (EC 2.7.8.2; RXN-5781)
   enzyme: diacylglycerol cholinephosphotransferase, encoded by Sopen03g035650, Sopen05g006220, Sopen06g025420
9. a phosphatidylcholine + H2O => a phosphatidate + choline + H+ (EC 3.1.4.4; PHOSCHOL-RXN)
   enzyme: phosphatidylcholine cholineesterase, encoded by Sopen01g043540, Sopen01g046300, Sopen02g012880, Sopen02g028120, Sopen08g020750, Sopen08g020760, Sopen08g022340, Sopen08g028490, Sopen03g035540, Sopen03g040290, Sopen10g006580, Sopen10g009360, Sopen01g027120, Sopen04g035650, Sopen01g037690, Sopen12g006530, Sopen06g025380
[choline biosynthesis II]
10. S-adenosyl-L-methionine + ethanolamine => H+ + N-monomethylethanolamine + S-adenosyl-L-homocysteine (EC 2.1.1; RXN-5761)
11. S-adenosyl-L-methionine + N-monomethylethanolamine => H+ + N-dimethylethanolamine + S-adenosyl-L-homocysteine (EC 2.1.1; RXN-5762)
12. S-adenosyl-L-methionine + N-dimethylethanolamine => H+ + choline + S-adenosyl-L-homocysteine (EC 2.1.1; RXN-5763)

Genes (33): Sopen02g018870, Sopen08g020780, Sopen04g028000, Sopen12g020550, Sopen02g017010, Sopen03g037690, Sopen10g030090, Sopen06g026240, Sopen03g040240, Sopen06g022020, Sopen06g022030, Sopen06g022040, Sopen02g017570, Sopen03g035650, Sopen05g006220, Sopen06g025420, Sopen01g043540, Sopen01g046300, Sopen02g012880, Sopen02g028120, Sopen08g020750, Sopen08g020760, Sopen08g022340, Sopen08g028490, Sopen03g035540, Sopen03g040290, Sopen10g006580, Sopen10g009360, Sopen01g027120, Sopen04g035650, Sopen01g037690, Sopen12g006530, Sopen06g025380
